Acylcarnitine 3-Hydroxydecanedioylcarnitine (SMP0123924, PW125380)

Organism: Homo sapiens
Category: Metabolic

Description
3-Hydroxydecanedioylcarnitine is an acylcarnitine. The general role of acylcarnitines is to transport acyl-groups, organic acids and fatty acids, from the cytoplasm into the mitochondria so that they can be broken down to produce energy. As part of this process, 3-hydroxydecanedioic acid is first transported into the cell via the long-chain fatty acid transport protein 1 (FATP1). Once inside the cell it undergoes a reaction to form an acyl-CoA derivative called 3-hydroxydecanedioyl-CoA. This reaction is facilitated by the long-chain fatty-acid CoA ligase 1 protein, which adds a CoA moiety to appropriate acyl groups. Many acyl-CoA groups will then further react with other zwitterionic compounds such as carnitine (to form acylcarnitines) and amino acids (to form acyl amides). The carnitine needed to form acylcarnitines inside the cell is transported into the cell by the organic cation/carnitine transporter 2. In forming an acylcarnitine derivative, 3-hydroxydecanedioyl-CoA reacts with L-carnitine to form 3-hydroxydecanedioylcarnitine. This reaction is catalyzed by carnitine O-palmitoyltransferase. This enzyme resides in the mitochondrial outer membrane. While this reaction takes place, the 3-hydroxydecanedioylcarnitine is moved into the mitochondrial intermembrane space. Following the reaction, the newly synthesized acylcarnitine is transported into the mitochondrial matrix by a mitochondrial carnitine/acylcarnitine carrier protein found in the mitochondrial inner membrane. Once in the matrix, 3-hydroxydecanedioylcarnitine can react with the carnitine O-palmitoyltransferase 2 enzyme found in the mitochondrial inner membrane to once again form 3-hydroxydecanedioyl-CoA and L-carnitine. 3-Hydroxydecanedioyl-CoA then enters into the mitochondrial beta-oxidation pathway to form aceytl-CoA. Acetyl-CoA can go on to enter the TCA cycle, or it can react with L-carnitine to form L-acetylcarnitine in a reaction catalyzed by Carnitine O-acetyltransferase. This reaction can occur in both directions, and L-acetylcarnitine and CoA can react to form acetyl-CoA and L-carnitine in certain circumstances. Finally, acetyl-CoA in the cytosol can be catalyzed by acetyl-CoA carboxylase 1 to form malonyl-CoA, which inhibits the action of carnitine O-palmitoyltransferase 1, thereby preventing 3-hydroxydecanedioylcarnitine from forming and thereby preventing it from being transported into the mitochondria.

Proteins
Carnitine O-palmitoyltransferase 1, liver isoform (CPT1A, P50416); Long-chain fatty acid transport protein 1 (SLC27A1, Q6PCB7); Mitochondrial carnitine/acylcarnitine carrier protein (SLC25A20, O43772); Long-chain-fatty-acid--CoA ligase 1 (ACSL1, P33121); Acetyl-CoA carboxylase 1 (ACACA, Q13085); Malonyl-CoA decarboxylase, mitochondrial (MLYCD, O95822); Carnitine O-palmitoyltransferase 2, mitochondrial (CPT2, P23786); Carnitine O-acetyltransferase (CRAT, P43155); Transporter

Genes in the diagram
SLC22A5

Compounds and other labels in the diagram
Acetyl-CoA; Adenosine monophosphate; Adenosine triphosphate; Biotin; Carbon dioxide; Coenzyme A; Fatty Acids; L-Acetylcarnitine; L-Carnitine; Magnesium; Malonyl-CoA; Manganese; Pyrophosphate

Reactions among these elements
1. Malonyl-CoA => Acetyl-CoA + Carbon dioxide; catalyst: Malonyl-CoA decarboxylase, mitochondrial (MLYCD)
2. Acetyl-CoA + L-Carnitine <=> L-Acetylcarnitine + Coenzyme A; catalyst: Carnitine O-acetyltransferase (CRAT)
3. L-Acetylcarnitine + L-Carnitine => Acetyl-CoA + Coenzyme A; catalyst: Carnitine O-acetyltransferase (CRAT)
4. Acetyl-CoA => Malonyl-CoA; catalyst: Acetyl-CoA carboxylase 1 (ACACA)

References
PMID 1607358, PMID 8584017, PMID 14702039, PMID 12189492, PMID 7892212